TRNA-queuosine biosynthesis in Basilea psittacipulmonis DSM 24701

Class: tRNA modification. Proteins placed by automatic annotation (unreviewed entries).

Member: preQ1 synthase (EC 1.7.1.13). Genes: queF (IX83_00360, A0A077DFN2)
  7-aminomethyl-7-carbaguanine + 2 NADP(+) = 7-cyano-7-carbaguanine + 2 NADPH + 3 H(+) [RHEA:13409]
Member: tRNA-guanosine(34) preQ1 transglycosylase (EC 2.4.2.29). Genes: tgt (IX83_02030, A0A077DGK6)
  7-aminomethyl-7-carbaguanine + guanosine(34) in tRNA = 7-aminomethyl-7-carbaguanosine(34) in tRNA + guanine [RHEA:24104]
Member: S-adenosylmethionine:tRNA ribosyltransferase-isomerase (EC 2.4.99.17). Genes: queA (IX83_02035, A0A077DCB4)
  7-aminomethyl-7-carbaguanosine(34) in tRNA + S-adenosyl-L-methionine = epoxyqueuosine(34) in tRNA + adenine + L-methionine + 2 H(+) [RHEA:32155]
Member: epoxyqueuosine reductase (EC 1.17.99.6). Genes: queH (IX83_01905, A0A077DBP0)
  epoxyqueuosine(34) in tRNA + AH2 = queuosine(34) in tRNA + A + H2O [RHEA:32159]
